A KEGG organism pathway
Organism: Edaphobacter paludis (Prokaryotes > Bacteria > Acidobacteriota > Edaphobacter)
The steps and any description are KEGG's general ones. This genome's genes are matched to them by orthology.
Only part of this genome's gene assignments is listed here.

Reactions
* (1R,6R)-6-Hydroxy-2-succinylcyclohexa-2,4-diene-1-carboxylate => 2-Succinylbenzoate. 2-Succinylbenzoate + H2O <=> (1R,6R)-6-Hydroxy-2-succinylcyclohexa-2,4-diene-1-carboxylate (R04031, EC 4.2.1.113). Catalysed by o-succinylbenzoate synthase: menC (P4G45_05130).
* 2-Methoxy-6-all-trans-polyprenyl-1,4-benzoquinol => 5-Methoxy-2-methyl-3-(all-trans-polyprenyl)benzene-1,4-diol. S-Adenosyl-L-methionine + 2-Methoxy-6-all-trans-polyprenyl-1,4-benzoquinol <=> S-Adenosyl-L-homocysteine + 5-Methoxy-2-methyl-3-(all-trans-polyprenyl)benzene-1,4-diol (R09737, EC 2.1.1.201). Catalysed by demethylmenaquinone methyltransferase / 2-methoxy-6-polyprenyl-1,4-benzoquinol methylase: ubiE (P4G45_04910).
* Demethylmenaquinol => Menaquinol. Demethylmenaquinol + S-Adenosyl-L-methionine <=> Menaquinol + S-Adenosyl-L-homocysteine (R09736, EC 2.1.1.163). Catalysed by demethylmenaquinone methyltransferase / 2-methoxy-6-polyprenyl-1,4-benzoquinol methylase: ubiE.
* 3-[(1-Carboxyvinyl)oxy]benzoate => 6-Amino-6-deoxyfutalosine. S-Adenosyl-L-methionine + 3-[(1-Carboxyvinyl)oxy]benzoate + H2O <=> 6-Amino-6-deoxyfutalosine + L-Methionine + HCO3- (R10667, EC 2.5.1.120). Catalysed by aminodeoxyfutalosine synthase: mqnE (P4G45_05385).
* 6-Amino-6-deoxyfutalosine => Futalosine. 6-Amino-6-deoxyfutalosine + H2O <=> Futalosine + Ammonia (R10695, EC 3.5.4.40). Catalysed by aminodeoxyfutalosine deaminase: add (P4G45_15775).
* 2-Polyprenyl-6-methoxy-1,4-benzoquinone + S-Adenosyl-L-methionine <=> 2-Polyprenyl-3-methyl-6-methoxy-1,4-benzoquinone + S-Adenosyl-L-homocysteine (R08774). Catalysed by demethylmenaquinone methyltransferase / 2-methoxy-6-polyprenyl-1,4-benzoquinol methylase: ubiE.

This pathway is Ubiquinone and other terpenoid-quinone biosynthesis - Edaphobacter paludis.
KEGG pathway epl00130
Class: Metabolism > Metabolism of cofactors and vitamins

Ubiquinone (UQ), also called coenzyme Q, and plastoquinone (PQ) are electron carriers in oxidative phosphorylation and photosynthesis, respectively. The quinoid nucleus of ubiquinone is derived from the shikimate pathway; 4-hydroxybenzoate is directly formed from chorismate in bacteria, while it can be formed from either chorismate or tyrosine in yeast. The following biosynthesis of terpenoid moiety involves reactions of prenylation, decarboxylation, and three hydroxylations alternating with three methylations. The order of these reactions are somewhat different between bacteria and yeast. Phylloquinone (vitamin K1), menaquinone (vitamin K2), and tocopherol (vitamin E) are fat-soluble vitamins. Phylloquinone is a compound present in all photosynthetic plants serving as a cofactor for photosystem I-mediated electron transport. Menaquinone is an obligatory component of the electron-transfer pathway in bacteria.
